Organism: Ureibacillus manganicus DSM 26584. Proteins placed by automatic annotation (unreviewed entries).

Sub-pathway: 5-phospho-alpha-D-ribose 1-diphosphate from D-ribose 5-phosphate (route I)
Step 1 of 1: ribose-phosphate diphosphokinase (EC 2.7.6.1). Genes: prs (CD29_16700, A0A0A3HZ78)
  D-ribose 5-phosphate + ATP = 5-phospho-alpha-D-ribose 1-diphosphate + AMP + H(+) [RHEA:15609]

Not placed at a step:
Member: phosphopentomutase (EC 5.4.2.7). Genes: deoB (CD29_05780, A0A0A3I9Y3)
  alpha-D-ribose 1-phosphate = D-ribose 5-phosphate [RHEA:18793]
  2-deoxy-alpha-D-ribose 1-phosphate = 2-deoxy-D-ribose 5-phosphate [RHEA:27658]

Pathway: 5-phospho-alpha-D-ribose 1-diphosphate biosynthesis (metabolic intermediate biosynthesis) in Ureibacillus manganicus DSM 26584.
